acetate conversion to acetyl-CoA

Organism: Zea mays CML52
Source: MaizeGDB_E2P2_CML52 E2P2 pathway table (computationally predicted pathway/genome database)

Steps:
1. coenzyme A + acetate + ATP <=> acetyl-CoA + diphosphate + AMP (EC 6.2.1.1; ACETATE--COA-LIGASE-RXN)
   enzyme: acetate--CoA ligase, encoded by Zm00019ab014850, Zm00019ab059690, Zm00019ab081720, Zm00019ab232380, Zm00019ab299650, Zm00019ab301100, Zm00019ab382670, Zm00019ab441280, Zm00019ab446850

Genes (9): Zm00019ab014850, Zm00019ab059690, Zm00019ab081720, Zm00019ab232380, Zm00019ab299650, Zm00019ab301100, Zm00019ab382670, Zm00019ab441280, Zm00019ab446850

Identifier: PWY0-1313
Synonyms: acetic acid conversion to acetyl-CoA
Pathway class: Carboxylic Acid Degradation
Evidence in the reference record: experimental

Summary (from the reference record of this pathway):
This pathway is widely spread, and is found in archaea, bacteria and eukarya.

When halophilic archaebacteria grow on glucose they form acetate which is excreted into the medium. This conversion is catalyzed by the enzyme acetate-CoA ligase (ADP-forming) (see acetate formation from acetyl-CoA II). In stationary phase the cells consume the excreted acetate, in a pathway that involves its conversion back to acetyl-CoA. This reverse reaction is not catalyzed by acetate-CoA ligase (ADP-forming), but by acetyl-CoA synthetase (AMP-forming) [PMID 11409546].

In yeasts, respiratory dissimilation of pyruvate is initiated by its conversion into acetyl-CoA, which occurs either a direct reaction catalyzed by the mitochondrial pyruvate dehydrogenase complex, or via an indirect route, involving pyruvate decarboxylase, acetaldehyde dehydrogenase and acetyl-coenzyme A synthetase [PMID 13522696, 8012582].

Acetate plays multiple roles in the metabolism of Escherichia coli K-12. In the absence of other substrates acetate can serve as a total source of carbon and energy. The acs pathway (named after the acs gene, which encodes acetyl-CoA synthetase (AMP-forming) in this organism) is an inducible pathway that plays a major role in the aerobic utilization of acetate. Mutant strains blocked in the acs pathway grow poorly on acetate. Mutants blocked in both pathways are unable to grow on acetate. Because it is a high-affinity system, the acs pathway is the major scavenger of acetate when extracellular concentrations of it are low. It also enables Escherichia coli to utilize propanoate. Reviewed in Clark, D.P. and John E. Cronan. EcoSal module 3.4.4 [ECOSAL].
